NAD biosynthesis in Peptacetobacter hiranonis DSM 13275

Genome GCF_008151785.1 (Clostridia); 6 of 9 orthologous groups present.

- NadB, Aspartate oxidase (COG0029; EC 1.4.3.16): KGNDJEFE_RS08760 (WP_006439076.1, 435 aa)
- NadA, Quinolinate synthase (COG0379; EC 2.5.1.72): KGNDJEFE_RS08765 (WP_006439075.1, 306 aa)
- NadC, Nicotinate-nucleotide pyrophosphorylase (COG0157; EC 2.4.2.19): KGNDJEFE_RS08755 (WP_006439077.1, 278 aa)
- NadD, Nicotinate mononucleotide adenylyltransferase (COG1057; EC 2.7.7.18): KGNDJEFE_RS09440 (WP_006440842.1, 229 aa)
- NadE, NAD+ synthase (COG0171; EC 6.3.1.5): KGNDJEFE_RS10050 (WP_040410655.1, 251 aa)
- PncC, Nicotinamide mononucleotide deamidase (COG1546; EC 3.5.1.42): KGNDJEFE_RS08075 (WP_040410223.1, 420 aa)
Not found in this genome: PncB (COG1488), NadR (COG1056), NadR3 (COG3172)
